MapMan bin: Photosynthesis > photophosphorylation > chlororespiration > NADH dehydrogenase-like (NDH) complex > assembly and maintenance > assembly factor (CRR9)
Species: Cucumis sativus
Database: MapMan bin assignment (MapMan store resource 536)
Identifier: 1.1.8.1.6.10
Parent bin: Photosynthesis > photophosphorylation > chlororespiration > NADH dehydrogenase-like (NDH) complex > assembly and maintenance

Genes assigned to this bin (1):
- csav3_6g049660
